A KEGG organism pathway
Organism: Chrysoperla carnea (Eukaryotes > Animals > Insects > other Insecta)
Derived from the reference map by orthology, which does not show that the pathway is active here.

## Reaction sequence 1
(1) GDP-mannose => GDP-4-dehydro-6-deoxy-D-mannose. GDP-mannose <=> GDP-4-dehydro-6-deoxy-D-mannose + H2O (R00888, EC 4.2.1.47). Catalysed by GDPmannose 4,6-dehydratase: Gmd (123294677).
(2) GDP-4-dehydro-6-deoxy-D-mannose => GDP-L-fucose. GDP-L-fucose + NADP+ <=> GDP-4-dehydro-6-deoxy-D-mannose + NADPH + H+ (R05692, EC 1.1.1.271). Catalysed by GDP-L-fucose synthase: Gmer (123299250).

## Further reactions
UDP-glucose => UDP-glucuronate. UDP-glucose + H2O + 2 NAD+ <=> UDP-glucuronate + 2 NADH + 2 H+ (R00286, EC 1.1.1.22). Catalysed by UDPglucose 6-dehydrogenase: sgl (123295509).
N-Acetyl-D-mannosamine 6-phosphate <=> N-Acetylneuraminate 9-phosphate. N-Acetylneuraminate 9-phosphate + Orthophosphate <=> N-Acetyl-D-mannosamine 6-phosphate + Phosphoenolpyruvate + H2O (R04435, EC 2.5.1.56, 2.5.1.57). Catalysed by sialic acid synthase: NANS (123298907).
N-Acetylneuraminate <=> CMP-N-acetylneuraminate. CTP + N-Acetylneuraminate <=> Diphosphate + CMP-N-acetylneuraminate (R01117, EC 2.7.7.43). Catalysed by N-acylneuraminate/3-deoxy-D-glycero-D-galacto-nononate cytidylyltransferase: Csas (123296218).
D-Mannose 6-phosphate => 3-Deoxy-D-glycero-D-galacto-non-2-ulopyranosonate 9-phosphate. Phosphoenolpyruvate + D-Mannose 6-phosphate + H2O <=> 3-Deoxy-D-glycero-D-galacto-non-2-ulopyranosonate 9-phosphate + Orthophosphate (R11439, EC 2.5.1.132). Catalysed by sialic acid synthase: NANS.
3-Deoxy-D-glycero-D-galacto-non-2-ulopyranosonate => CMP-3-deoxy-D-glycero-D-galacto-non-2-ulopyranosonate. CTP + 3-Deoxy-D-glycero-D-galacto-non-2-ulopyranosonate <=> Diphosphate + CMP-3-deoxy-D-glycero-D-galacto-non-2-ulopyranosonate (R11441, EC 2.7.7.92). Catalysed by N-acylneuraminate/3-deoxy-D-glycero-D-galacto-nononate cytidylyltransferase: Csas.
D-Mannose 1-phosphate <=> GDP-mannose. GTP + D-Mannose 1-phosphate <=> Diphosphate + GDP-mannose (R00885, EC 2.7.7.13). Catalysed by mannose-1-phosphate guanylyltransferase: Gmppa (123301455), Gmppb (123305904).
N-Glycoloyl-neuraminate <=> CMP-N-glycoloylneuraminate. CTP + N-Glycoloyl-neuraminate <=> Diphosphate + CMP-N-glycoloylneuraminate (R04215, EC 2.7.7.43). Catalysed by N-acylneuraminate/3-deoxy-D-glycero-D-galacto-nononate cytidylyltransferase: Csas.
Ferricytochrome b5 => Ferrocytochrome b5. NADH + 2 Ferricytochrome b5 <=> NAD+ + 2 Ferrocytochrome b5 + H+ (R00100, EC 1.6.2.2). Catalysed by cytochrome-b5 reductase: 123293130, 123300670, 123300760.
N-Acetylneuraminate => N-Acetyl-D-mannosamine. N-Acetylneuraminate <=> N-Acetyl-D-mannosamine + Pyruvate (R01811, EC 4.1.3.3). Catalysed by N-acetylneuraminate lyase: 123292489.
D-Glucose 1-phosphate <=> UDP-glucose. UTP + D-Glucose 1-phosphate <=> Diphosphate + UDP-glucose (R00289, EC 2.7.7.9). Catalysed by UTP--glucose-1-phosphate uridylyltransferase: 123293777, UGP (123297971).
N-Acetyl-alpha-D-glucosamine 1-phosphate => UDP-N-acetyl-alpha-D-glucosamine. UTP + N-Acetyl-alpha-D-glucosamine 1-phosphate <=> Diphosphate + UDP-N-acetyl-alpha-D-glucosamine (R00416, EC 2.7.7.23). Catalysed by UDP-N-acetylglucosamine/UDP-N-acetylgalactosamine diphosphorylase: mmy (123300199).

This pathway is O-Antigen nucleotide sugar biosynthesis - Chrysoperla carnea.
KEGG pathway ccrn00541
Class: Metabolism > Glycan biosynthesis and metabolism

## Modules complete in this genome
GDP-L-Fuc biosynthesis, GDP-Man => GDP-L-Fuc (M01016)
